Organism: Secale cereale
Source: MapMan bin assignment (PLAZA 5.0)

Genes assigned to this bin (2):
- GWHGASIY023188
- GWHGASIY030999

MapMan bin: RNA processing > organelle machinery > RNA modification > rRNA methylation > rRNA methyltransferase (CMAL)
Identifier: 16.11.3.2.1
Parent bin: RNA processing > organelle machinery > RNA modification > rRNA methylation
